XMP biosynthesis via de novo pathway in Trichomalopsis sarcophagae

Class: Purine metabolism. Proteins placed by automatic annotation (unreviewed entries).

Sub-pathway: XMP from IMP
Step 1 of 1: IMP dehydrogenase (EC 1.1.1.205). Genes: TSAR_006679 (A0A232F3Y3)
  IMP + NAD(+) + H2O = XMP + NADH + H(+) [RHEA:11708]
